D-ribose degradation in Dorea phocaeensis

Class: Carbohydrate metabolism. Proteins placed by automatic annotation (unreviewed entries).

Sub-pathway: D-ribose 5-phosphate from beta-D-ribopyranose
Step 2 of 2: ribokinase (EC 2.7.1.15). Genes: rbsK (G5A66_08390, A0A850HLH3), rbsK (G5A66_08395, A0A850HS51)
  D-ribose + ATP = D-ribose 5-phosphate + ADP + H(+) [RHEA:13697]
